Coenzyme A biosynthesis in Vibrio gigantis

Class: Cofactor biosynthesis. Proteins placed by automatic annotation (unreviewed entries).

Sub-pathway: CoA from (R)-pantothenate
Step 1 of 5: pantothenate kinase (EC 2.7.1.33). Genes: coaA (F4W18_17760, A0A5M9NB70)
  (R)-pantothenate + ATP = (R)-4'-phosphopantothenate + ADP + H(+) [RHEA:16373]
Step 3 of 5: phosphopantothenoylcysteine decarboxylase (EC 4.1.1.36); phosphopantothenate--cysteine ligase (CTP) (EC 6.3.2.5). Genes: coaBC (F4W18_16385, A0A5M9NKE1)
  N-[(R)-4-phosphopantothenoyl]-L-cysteine + H(+) = (R)-4'-phosphopantetheine + CO2 [RHEA:16793]
  (R)-4'-phosphopantothenate + L-cysteine + CTP = N-[(R)-4-phosphopantothenoyl]-L-cysteine + CMP + diphosphate + H(+) [RHEA:19397]
Step 4 of 5: pantetheine-phosphate adenylyltransferase (EC 2.7.7.3). Genes: coaD (F4W18_16425, A0A5M9NKM6)
  (R)-4'-phosphopantetheine + ATP + H(+) = 3'-dephospho-CoA + diphosphate [RHEA:19801]
Step 5 of 5: dephospho-CoA kinase (EC 2.7.1.24). Genes: coaE (F4W18_19900, A0A5M9N708)
  3'-dephospho-CoA + ATP = ADP + CoA + H(+) [RHEA:18245]
